23S rRNA modification in Pseudohalocynthiibacter aestuariivivens RR4-35

Genome GCF_011040495.1 (Alphaproteobacteria); 5 of 12 orthologous groups present.

- RlmE, 23S rRNA U2552 (ribose-2'-O)-methylase RlmE/FtsJ (COG0293; EC 2.1.1.166): G5B38_RS00900 (WP_165191986.1, 238 aa)
  uridine(2552) in 23S rRNA + S-adenosyl-L-methionine = 2'-O-methyluridine(2552) in 23S rRNA + S-adenosyl-L-homocysteine + H(+)
- RlmH, 23S rRNA pseudoU1915 N3-methylase RlmH (COG1576; EC 2.1.1.177): G5B38_RS07880 (WP_165193847.1, 156 aa)
  pseudouridine(1915) in 23S rRNA + S-adenosyl-L-methionine = N(3)-methylpseudouridine(1915) in 23S rRNA + S-adenosyl-L-homocysteine + H(+)
- RlmK, 23S rRNA G2069 N7-methylase RlmK or C1962 C5-methylase RlmI (COG1092; EC 2.1.1.264): G5B38_RS03925 (WP_165192525.1, 398 aa)
  guanosine(2069) in 23S rRNA + S-adenosyl-L-methionine = N(2)-methylguanosine(2069) in 23S rRNA + S-adenosyl-L-homocysteine + H(+)
- RlmN, 23S rRNA A2503 and tRNA A37 adenine C2-methylase RlmN (COG0820; EC 2.1.1.192): G5B38_RS10165 (WP_165194589.1, 392 aa)
  (1) adenosine(2503) in 23S rRNA + 2 reduced [2Fe-2S]-[ferredoxin] + 2 S-adenosyl-L-methionine = 2-methyladenosine(2503) in 23S rRNA + 5'-deoxyadenosine + L-methionine + 2 oxidized [2Fe-2S]-[ferredoxin] + S-adenosyl-L-homocysteine. (2) adenosine(37) in tRNA + 2 reduced [2Fe-2S]-[ferredoxin] + 2 S-adenosyl-L-methionine = 2-methyladenosine(37) in tRNA + 5'-deoxyadenosine + L-methionine + 2 oxidized [2Fe-2S]-[ferredoxin] + S-adenosyl-L-homocysteine
- RluA, 23S rRNA- or tRNA-specific pseudouridine synthase RluA (COG0564; EC 5.4.99.28;EC 5.4.99.29): G5B38_RS07670 (WP_165193779.1, 215 aa), G5B38_RS14685 (WP_165196153.1, 348 aa), G5B38_RS18075 (WP_165197345.1, 341 aa)
  uridine(32) in tRNA = pseudouridine(32) in tRNA; uridine(746) in 23S rRNA = pseudouridine(746) in 23S rRNA
Not found in this genome: RlmF (COG3129), RlmJ (COG2961), RlmL (COG0116), RlmM (COG2933), RlhA (COG0826), MrnC (COG1939), YhaM (COG3481)
